EMBL GEMs Methylacidiphilum fumariolicum SolV: Anaplerotic Reactions
Organism: Methylacidiphilum fumariolicum SolV
6 reactions and 6 genes.
The model file names no subsystems; reactions are grouped by the subsystem or pathway that their identifiers have in BiGG, VMH, KEGG or MetaCyc, so a group may be only a fragment of its pathway.

- Isocitrate => Glyoxylate + Succinate in the cytosol. Isocitrate lyase (EC 4.1.3.1), encoded by WP_009058946.1.
- Acetyl-CoA + Glyoxylate + H2O => CoA + H+ + L-Malate in the cytosol. Malate synthase (EC 2.3.3.9), encoded by WP_009058945.1.
- H2O + Diphosphate => H+ + 2 Phosphate in the cytosol. Inorganic diphosphatase (EC 3.6.1.1), encoded by WP_009058095.1 or WP_009059240.1.
- H2O + Inorganic triphosphate => H+ + Phosphate + Diphosphate in the cytosol. Inorganic triphosphatase (EC 3.6.1.25), encoded by WP_009058095.1.
- CO2 + H2O + Phosphoenolpyruvate => H+ + Oxaloacetate + Phosphate in the cytosol. Phosphoenolpyruvate carboxylase (EC 4.1.1.31), encoded by WP_009059422.1.
- ATP + Oxaloacetate => ADP + CO2 + Phosphoenolpyruvate in the cytosol. Phosphoenolpyruvate carboxykinase (EC 4.1.1.49), encoded by WP_009058951.1.

Genes: WP_009058946.1, WP_009058945.1, WP_009058095.1, WP_009059240.1, WP_009059422.1, WP_009058951.1